One subsystem of Photobacterium_phosphoreum_MAG_02_testmultiplegenomes (TheMEMOLab/SalmonMicrobialGenomeAtlas_SMGA), a genome-scale metabolic model of Photobacterium phosphoreum: 12 reactions and 9 genes.
The model file names no subsystems; reactions are grouped by the subsystem or pathway that their identifiers have in BiGG, VMH, KEGG or MetaCyc, so a group may be only a fragment of its pathway.

- 2 Acetyl-CoA → CoA + Acetoacetyl-CoA in the cytosol. Acetyl CoA acetyl CoA C acetyltransferase (EC 2.3.1.9), encoded by Photobacterium_phosphoreum_MAG_02__testmultiplegenomes.RAST.CDS.3976 or (Photobacterium_phosphoreum_MAG_02__testmultiplegenomes.RAST.CDS.2653 or Photobacterium_phosphoreum_MAG_02__testmultiplegenomes.RAST.CDS.2499 or Photobacterium_phosphoreum_MAG_02__testmultiplegenomes.RAST.CDS.3976) or Photobacterium_phosphoreum_MAG_02__testmultiplegenomes.RAST.CDS.347.
- NAD+ + (S)-3-Hydroxybutanoyl-CoA ⇌ H+ + NADH + Acetoacetyl-CoA in the cytosol. S 3 Hydroxybutanoyl CoA NAD plus oxidoreductase (EC 1.1.1.211, 1.1.1.35), encoded by (Photobacterium_phosphoreum_MAG_02__testmultiplegenomes.RAST.CDS.2498 or Photobacterium_phosphoreum_MAG_02__testmultiplegenomes.RAST.CDS.2654) or (Photobacterium_phosphoreum_MAG_02__testmultiplegenomes.RAST.CDS.2654 or Photobacterium_phosphoreum_MAG_02__testmultiplegenomes.RAST.CDS.2498).
- H+ + FAD + Palmitoyl-CoA (n-C16:0CoA) ⇌ FADH2 + Trans-Hexadec-2-enoyl-CoA in the cytosol. Palmitoyl CoA oxygen 2 oxidoreductase (EC 1.3.3.6, 1.3.8.9, 1.3.99.-), encoded by (Photobacterium_phosphoreum_MAG_02__testmultiplegenomes.RAST.CDS.3087 or Photobacterium_phosphoreum_MAG_02__testmultiplegenomes.RAST.CDS.3466) or Photobacterium_phosphoreum_MAG_02__testmultiplegenomes.RAST.CDS.1838.
- H+ + FAD + Glutaryl-CoA mitochondria → CO2 + FADH2 + Crotonoyl-CoA in the cytosol. Glutaryl CoA acceptor 2 3 oxidoreductase decarboxylating (EC 1.3.99.7), encoded by Photobacterium_phosphoreum_MAG_02__testmultiplegenomes.RAST.CDS.3466 or Photobacterium_phosphoreum_MAG_02__testmultiplegenomes.RAST.CDS.3087.
- FADH2 + Crotonoyl-CoA → H+ + FAD + Butanoyl-CoA in the cytosol. Butanoyl CoA oxygen 2 oxidoreductase (EC 1.3.3.6, 1.3.8.1, 1.3.99.-), encoded by Photobacterium_phosphoreum_MAG_02__testmultiplegenomes.RAST.CDS.3466 or Photobacterium_phosphoreum_MAG_02__testmultiplegenomes.RAST.CDS.3087.
- (S)-3-Hydroxybutanoyl-CoA → H2O + Crotonoyl-CoA in the cytosol. S 3 Hydroxybutanoyl CoA hydro lyase (EC 4.2.1.-, 4.2.1.17, 4.2.1.55), encoded by Photobacterium_phosphoreum_MAG_02__testmultiplegenomes.RAST.CDS.2498 or Photobacterium_phosphoreum_MAG_02__testmultiplegenomes.RAST.CDS.2654.
- (S)-3-Hydroxybutanoyl-CoA ⇌ 3hbcoa_R in the cytosol. S 3 Hydroxybutanoyl CoA 3 epimerase (EC 5.1.2.3), encoded by Photobacterium_phosphoreum_MAG_02__testmultiplegenomes.RAST.CDS.2498 or Photobacterium_phosphoreum_MAG_02__testmultiplegenomes.RAST.CDS.2654.
- H+ + FAD + Octanoyl-CoA (n-C8:0CoA) ⇌ FADH2 + Trans-Oct-2-enoyl-CoA in the cytosol. Octanoyl CoA oxygen 2 oxidoreductase (EC 1.3.3.6, 1.3.99.-, 1.3.99.13), encoded by (Photobacterium_phosphoreum_MAG_02__testmultiplegenomes.RAST.CDS.3087 or Photobacterium_phosphoreum_MAG_02__testmultiplegenomes.RAST.CDS.3466) or Photobacterium_phosphoreum_MAG_02__testmultiplegenomes.RAST.CDS.1838.
- H+ + FAD + Dodecanoyl-CoA (n-C12:0CoA) ⇌ FADH2 + Trans-Dodec-2-enoyl-CoA in the cytosol. Lauroyl CoA acceptor 2 3 oxidoreductase (EC 1.3.3.6, 1.3.99.-, 1.3.99.13), encoded by Photobacterium_phosphoreum_MAG_02__testmultiplegenomes.RAST.CDS.3087 or Photobacterium_phosphoreum_MAG_02__testmultiplegenomes.RAST.CDS.3466.
- H+ + FAD + Tetradecanoyl-CoA (n-C14:0CoA) ⇌ FADH2 + Trans-Tetradec-2-enoyl-CoA in the cytosol. Tetradecanoyl CoA acceptor 2 3 oxidoreductase (EC 1.3.3.6, 1.3.99.-, 1.3.99.13), encoded by (Photobacterium_phosphoreum_MAG_02__testmultiplegenomes.RAST.CDS.3466 or Photobacterium_phosphoreum_MAG_02__testmultiplegenomes.RAST.CDS.3087) or Photobacterium_phosphoreum_MAG_02__testmultiplegenomes.RAST.CDS.1838.
- H+ + FAD + Hexanoyl-CoA (n-C6:0CoA) ⇌ FADH2 + Trans-Hex-2-enoyl-CoA in the cytosol. Hexanoyl CoA acceptor 2 3 oxidoreductase (EC 1.3.3.6, 1.3.8.1, 1.3.99.-), encoded by (Photobacterium_phosphoreum_MAG_02__testmultiplegenomes.RAST.CDS.3466 or Photobacterium_phosphoreum_MAG_02__testmultiplegenomes.RAST.CDS.3087) or Photobacterium_phosphoreum_MAG_02__testmultiplegenomes.RAST.CDS.1838.
- H+ + FAD + Decanoyl-CoA (n-C10:0CoA) ⇌ FADH2 + Trans-Dec-2-enoyl-CoA in the cytosol. Decanoyl CoA acceptor 2 3 oxidoreductase (EC 1.3.3.6, 1.3.99.-, 1.3.99.13), encoded by (Photobacterium_phosphoreum_MAG_02__testmultiplegenomes.RAST.CDS.3087 or Photobacterium_phosphoreum_MAG_02__testmultiplegenomes.RAST.CDS.3466) or Photobacterium_phosphoreum_MAG_02__testmultiplegenomes.RAST.CDS.1838.

Genes: Photobacterium_phosphoreum_MAG_02__testmultiplegenomes.RAST.CDS.3976, Photobacterium_phosphoreum_MAG_02__testmultiplegenomes.RAST.CDS.2653, Photobacterium_phosphoreum_MAG_02__testmultiplegenomes.RAST.CDS.2499, Photobacterium_phosphoreum_MAG_02__testmultiplegenomes.RAST.CDS.347, Photobacterium_phosphoreum_MAG_02__testmultiplegenomes.RAST.CDS.3466, Photobacterium_phosphoreum_MAG_02__testmultiplegenomes.RAST.CDS.3087, Photobacterium_phosphoreum_MAG_02__testmultiplegenomes.RAST.CDS.1838, Photobacterium_phosphoreum_MAG_02__testmultiplegenomes.RAST.CDS.2498, Photobacterium_phosphoreum_MAG_02__testmultiplegenomes.RAST.CDS.2654

Subsystem: Fatty Acid Degradation